Phosphatidylglycerol biosynthesis in Phytophthora infestans T30-4

Class: Phospholipid metabolism. Proteins placed by automatic annotation (unreviewed entries).

Sub-pathway: phosphatidylglycerol from CDP-diacylglycerol
Step 1 of 2: CDP-diacylglycerol--glycerol-3-phosphate 1-phosphatidyltransferase (EC 2.7.8.5). Genes: PITG_14966 (D0NPF5)
  a CDP-1,2-diacyl-sn-glycerol + sn-glycerol 3-phosphate = a 1,2-diacyl-sn-glycero-3-phospho-(1'-sn-glycero-3'-phosphate) + CMP + H(+) [RHEA:12593]
